A KEGG organism pathway
Organism: Drosophila sechellia (Eukaryotes > Animals > Insects > Diptera)
Genes are placed on KEGG's reference pathway by orthology. The organism may not use every step.

Interactions and regulation (reference wiring, genes placed by orthology)
* Hrs binds TSG101.
* Tnpo-SR binds Cpsf6.
* Cpsf6 binds Tnpo-SR.
* Ran/Ran-like/6613102 [RAN] binds emb.
* Cdk9 phosphorylates Nelf-A group (Nelf-A, NELF-B, TH1, Nelf-E) and spt4/Spt5.

Genes
* BicD (6614485): protein bicaudal [K18739]
* fal (6618407): deoxynucleoside triphosphate triphosphohydrolase SAMHD1 [K22544; EC 3.1.5.-]
* Jasper (6612811): PC4 and SFRS1-interacting protein [K25057]
* dod (6615226): putative peptidyl-prolyl cis-trans isomerase dodo [K09578; EC 5.2.1.8]
* Snr1 (6613950): SWI/SNF-related matrix-associated actin-dependent regulator of chromatin subfamily [K11648]
* Cpsf6 (6604856): cleavage and polyadenylation specificity factor subunit CG7185 isoform X1 [K14398]
* Tnpo-SR (6613143): transportin-3 [K15436]
* Nup358 (6619688): E3 SUMO-protein ligase RanBP2 [K12172; EC 2.3.2.-]
* Nup153 (6617958): nuclear pore complex protein Nup153 isoform X1 [K14296]
* nej (6617479): histone acetyltransferase p300 isoform X1 [K04498; EC 2.3.1.48]
* Gcn5 (6605456): histone acetyltransferase KAT2A [K06062; EC 2.3.1.48]
* Cdk9 (6615555): cyclin-dependent kinase 9 [K02211; EC 2.7.11.22, 2.7.11.23]
* CycT (6606104): cyclin-T [K15188]
* Su(Tpl) (6619416): RNA polymerase II elongation factor Ell [K15183]
* ear (6606282): protein AF-9 [K15187]
* Nelf-A (6620034): negative elongation factor [K15179]
* NELF-B (6619002): negative elongation factor [K15180]
* TH1 (6617932): negative elongation factor [K15181]
* Nelf-E (6604903): negative elongation factor E [K15182]
* spt4 (6608877): transcription elongation factor SPT4 [K15171]
* Spt5 (6609941): transcription elongation factor SPT5 [K15172]
* emb (6611688): exportin-1 [K14290]
* Ran-like (6605770): GTP-binding nuclear protein Ran-like [K07936]
* 6613102: GTP-binding nuclear protein Ran-2 [K07936]
* Ran (6617635): GTP-binding nuclear protein Ran [K07936]
* Fur1 (6619724): furin-like protease 1 isoform X1 [K01349; EC 3.4.21.75]
* Hrs (6613136): hepatocyte growth factor-regulated tyrosine kinase substrate [K12182]
* TSG101 (6606016): tumor susceptibility gene 101 protein [K12183]
* Vps20 (6615550): charged multivesicular body protein 6-A [K12195]
* shrb (6608308): charged multivesicular body protein 4c isoform X2 [K12194]
* ALiX (6618705): programmed cell death 6-interacting protein [K12200]
* Vps4 (6614802): vacuolar protein sorting-associated protein 4B [K12196]

This pathway is Viral life cycle - HIV-1 - Drosophila sechellia.
KEGG pathway dse03250
Class: Genetic Information Processing > Information processing in viruses
